A KEGG organism pathway
Organism: Clostridium pasteurianum DSM 525 = ATCC 6013 (Prokaryotes > Bacteria > Clostridia > Clostridium)
The steps and any description are KEGG's general ones. This genome's genes are matched to them by orthology.

Reaction sequence 1
Step 1: 5-(2-Hydroxyethyl)-4-methylthiazole => 4-Methyl-5-(2-phosphooxyethyl)thiazole. ATP + 5-(2-Hydroxyethyl)-4-methylthiazole <=> ADP + 4-Methyl-5-(2-phosphooxyethyl)thiazole (R04448, EC 2.7.1.50). Catalysed by hydroxyethylthiazole kinase: thiM1 (CLPA_c01430).
Step 2: New starting compound: 4-Amino-5-hydroxymethyl-2-methylpyrimidine => 4-Amino-2-methyl-5-(phosphooxymethyl)pyrimidine. ATP + 4-Amino-5-hydroxymethyl-2-methylpyrimidine <=> ADP + 4-Amino-2-methyl-5-(phosphooxymethyl)pyrimidine (R03471, EC 2.7.1.49). Catalysed by hydroxymethylpyrimidine/phosphomethylpyrimidine kinase: thiD (CLPA_c01420).
Step 3: 4-Amino-2-methyl-5-(phosphooxymethyl)pyrimidine => 4-Amino-5-hydroxymethyl-2-methylpyrimidine diphosphate. ATP + 4-Amino-2-methyl-5-(phosphooxymethyl)pyrimidine <=> ADP + 4-Amino-5-hydroxymethyl-2-methylpyrimidine diphosphate (R04509, EC 2.7.4.7). Catalysed by hydroxymethylpyrimidine/phosphomethylpyrimidine kinase: thiD.
Step 4: 4-Amino-5-hydroxymethyl-2-methylpyrimidine diphosphate + 4-Methyl-5-(2-phosphooxyethyl)thiazole => Thiamin monophosphate. 4-Amino-5-hydroxymethyl-2-methylpyrimidine diphosphate + 4-Methyl-5-(2-phosphooxyethyl)thiazole <=> Diphosphate + Thiamin monophosphate (R03223, EC 2.5.1.3). Catalysed by thiamine-phosphate pyrophosphorylase: thiE1 (CLPA_c01440).

Reaction sequence 2 (genes listed for only part of it)
Step 1: Sulfur-carrier protein => Adenylyl-[sulfur-carrier protein]. Reaction R07459. No gene is listed for this step.
Step 2: Adenylyl-[sulfur-carrier protein] => Thiocarboxy-[sulfur-carrier protein]. [Enzyme]-S-sulfanylcysteine + Adenylyl-[sulfur-carrier protein] + Reduced acceptor <=> AMP + Thiocarboxy-[sulfur-carrier protein] + [Enzyme]-cysteine + Acceptor (R07461, EC 2.8.1.4). Catalysed by tRNA uracil 4-sulfurtransferase: thiI (CLPA_c01350).
Step 3: New starting compound: L-Tyrosine => Iminoglycine. L-Tyrosine + S-Adenosyl-L-methionine + Reduced acceptor <=> Iminoglycine + 4-Cresol + 5'-Deoxyadenosine + L-Methionine + Acceptor (R10246, EC 4.1.99.19). Catalysed by 2-iminoacetate synthase: thiH1 (CLPA_c11910), thiH2 (CLPA_c33350).
Step 4: 1-Deoxy-D-xylulose 5-phosphate + Iminoglycine + Thiocarboxy-[sulfur-carrier protein] => 2-[(2R,5Z)-2-Carboxy-4-methylthiazol-5(2H)-ylidene]ethyl phosphate. 1-Deoxy-D-xylulose 5-phosphate + Iminoglycine + Thiocarboxy-[sulfur-carrier protein] <=> 2-[(2R,5Z)-2-Carboxy-4-methylthiazol-5(2H)-ylidene]ethyl phosphate + Sulfur-carrier protein + 2 H2O (R10247, EC 2.8.1.10). Catalysed by thiazole synthase: thiG (CLPA_c33360).
Step 5: 2-[(2R,5Z)-2-Carboxy-4-methylthiazol-5(2H)-ylidene]ethyl phosphate <=> 2-(2-Carboxy-4-methylthiazol-5-yl)ethyl phosphate (R09977, EC 5.3.99.10). Catalysed by thiazole tautomerase (transcriptional regulator TenI): thiE2 (CLPA_c33340).
Step 6: New starting compound: Aminoimidazole ribotide => 4-Amino-2-methyl-5-(phosphooxymethyl)pyrimidine. Aminoimidazole ribotide + S-Adenosyl-L-methionine <=> 4-Amino-2-methyl-5-(phosphooxymethyl)pyrimidine + 5'-Deoxyadenosine + L-Methionine + Formate + CO (R03472, EC 4.1.99.17). Catalysed by phosphomethylpyrimidine synthase: thiC (CLPA_c33380).
Step 7: 4-Amino-2-methyl-5-(phosphooxymethyl)pyrimidine => 4-Amino-5-hydroxymethyl-2-methylpyrimidine diphosphate. Reaction R04509 (thiD), as in step 3 of reaction sequence 1.
Step 8: 4-Amino-5-hydroxymethyl-2-methylpyrimidine diphosphate + 2-(2-Carboxy-4-methylthiazol-5-yl)ethyl phosphate => Thiamin monophosphate. 4-Amino-5-hydroxymethyl-2-methylpyrimidine diphosphate + 2-(2-Carboxy-4-methylthiazol-5-yl)ethyl phosphate <=> Thiamin monophosphate + Diphosphate + CO2 (R10712, EC 2.5.1.3). Catalysed by thiamine-phosphate pyrophosphorylase: thiE1.
Step 9: Thiamin monophosphate => Thiamin diphosphate. Reaction R00617. No gene is listed for this step.

Further reactions
  Thiamin monophosphate => Thiamine. Thiamin monophosphate + H2O <=> Thiamine + Orthophosphate (R02135, EC 3.1.3.1, 3.1.3.100). Catalysed by alkaline phosphatase: phoA (CLPA_c04900); ribosome biogenesis GTPase / thiamine phosphate phosphatase: rsgA (CLPA_c20980).
  Thiamine => Thiamin diphosphate. ATP + Thiamine <=> AMP + Thiamin diphosphate (R00619, EC 2.7.6.2). Catalysed by thiamine pyrophosphokinase: thiN (CLPA_c20960).
  Thiamin diphosphate => Thiamin monophosphate. Thiamin diphosphate + H2O <=> Thiamin monophosphate + Orthophosphate (R00615, EC 3.6.1.-). Catalysed by ribosome biogenesis GTPase / thiamine phosphate phosphatase: rsgA.
  Thiamin diphosphate => Thiamin triphosphate. Thiamin diphosphate + ADP <=> Thiamin triphosphate + AMP (R11319, EC 2.7.4.3). Catalysed by adenylate kinase: adk (CLPA_c36540).
  D-Glyceraldehyde 3-phosphate + Pyruvate => 1-Deoxy-D-xylulose 5-phosphate. Pyruvate + D-Glyceraldehyde 3-phosphate <=> 1-Deoxy-D-xylulose 5-phosphate + CO2 (R05636, EC 2.2.1.7). Catalysed by 1-deoxy-D-xylulose-5-phosphate synthase: dxs (CLPA_c19120).
  [Enzyme]-cysteine + L-Cysteine => [Enzyme]-S-sulfanylcysteine. [Enzyme]-cysteine + L-Cysteine <=> [Enzyme]-S-sulfanylcysteine + L-Alanine (R07460, EC 2.8.1.7). Catalysed by cysteine desulfurase: iscS1 (CLPA_c01340), iscS2 (CLPA_c16210), iscS3 (CLPA_c21540).

This pathway is Thiamine metabolism - Clostridium pasteurianum DSM 525 = ATCC 6013.
KEGG pathway cpat00730
Class: Metabolism > Metabolism of cofactors and vitamins

Modules complete in this genome
  Thiamine salvage pathway, HMP/HET => TMP (M00899)
